Organism: Alsobacter soli. Proteins placed by automatic annotation (unreviewed entries).

Sub-pathway: 1-deoxy-D-xylulose 5-phosphate from D-glyceraldehyde 3-phosphate and pyruvate
Step 1 of 1: 1-deoxy-D-xylulose-5-phosphate synthase (EC 2.2.1.7). Genes: dxs (SLNSH_20170, A0A2T1HNC7)
  D-glyceraldehyde 3-phosphate + pyruvate + H(+) = 1-deoxy-D-xylulose 5-phosphate + CO2 [RHEA:12605]

Pathway: 1-deoxy-D-xylulose 5-phosphate biosynthesis (metabolic intermediate biosynthesis) in Alsobacter soli.
